Protein biosynthesis > mRNA quality control
Brachypodium distachyon, MapMan bin assignment (PLAZA 5.0)

Identifier: 17.3
Parent bin: Protein biosynthesis
Child terms with annotated genes: Protein biosynthesis > mRNA quality control > Exon Junction complex (EJC) (17); Protein biosynthesis > mRNA quality control > NMD Nonsense-Mediated Decay (14); Protein biosynthesis > mRNA quality control > NGD No-Go Decay (9)

Protein biosynthesis > mRNA quality control > Exon Junction complex (EJC) (17):
LOC100830616 LOC100828438 LOC100839993 Bradi4g34281 LOC100846603 LOC100845778 Bradi2g48355 LOC112269372 LOC100837258 LOC100837845 LOC100834865 LOC100830518 LOC100834495 LOC100836380 LOC100821968 LOC100828610 LOC100830765

Protein biosynthesis > mRNA quality control > NMD Nonsense-Mediated Decay (14):
LOC100821160 LOC100821402 LOC100824868 LOC100824892 LOC100826571 LOC100827084 LOC100835861 LOC100838876 LOC100840148 LOC100841181 LOC100844328 LOC100844832 LOC100845822 LOC104581974

Protein biosynthesis > mRNA quality control > NGD No-Go Decay (9):
LOC100826184, LOC100821292, LOC100826934, LOC100835984, LOC100831183, LOC100821812, LOC100840893, LOC100840685, LOC100821881
